Glycosylphosphatidylinositol-anchor biosynthesis in Microbacterium immunditiarum

Class: Glycolipid biosynthesis. Proteins placed by automatic annotation (unreviewed entries).

Other members. Genes: BJ991_001933 (A0A7Y9GNS3)
